A KEGG organism pathway
Organism: Patella vulgata (common limpet) (Eukaryotes > Animals > other Protostomes > Mollusks)
Derived from the reference map by orthology, which does not show that the pathway is active here.
Only part of this genome's gene assignments is listed here.

Interactions and regulation (reference wiring, genes placed by orthology)
126816632 [YKT6] activates the complex of 126809766 [VTI1]/126825029 [VTI1] + 126809665 [STX8] + 126818338 [STX7].
126823758 [BET1]/130013237 [BET1] activates the complex of 126829365 [SEC22] + 126822122 [GOSR2] + 126829718 [STX5].
126829365 [SEC22] activates the complex of 126816838 [SEC20] + 126817277 [USE1] + 126816571 [STX18].

Genes
126819724: syntaxin-2-like [K04560]
126823446: syntaxin isoform X1 [K04560]
126818338: syntaxin-7 isoform X1 [K08488]
126815947: syntaxin-16 [K08489]
126829718: syntaxin-5 [K08490]
126832038: syntaxin-17 isoform X1 [K08491]
130010281: syntaxin-17-like [K08491]
126816571: syntaxin-18 [K08492]
126809766: vesicle transport through interaction with t-SNAREs homolog 1A isoform X1 [K08493]
126825029: vesicle transport through interaction with t-SNAREs homolog 1B [K08493]
126823383: Golgi SNAP receptor complex member 1 isoform X1 [K08495]
126822122: Golgi SNAP receptor complex member 2 [K08496]
126816838: vesicle transport protein SEC20 [K08497]
126814787: syntaxin-6 [K08498]
126809665: syntaxin-8 isoform X1 [K08501]
126823758: BET1-like protein [K08504]
130013237: BET1 homolog [K08504]
126817277: vesicle transport protein USE1 [K08507]
126823303: synaptosomal-associated protein 29 isoform X1 [K08509]
126823575: vesicle-associated membrane protein 8 [K08512]
126812304: vesicle-associated membrane protein 7 [K08515]
126829592: vesicle-associated membrane protein 7 [K08515]
126816632: synaptobrevin homolog YKT6 [K08516]
126829365: vesicle-trafficking protein SEC22b [K08517]

Name of this pathway: SNARE interactions in vesicular transport - Patella vulgata (common limpet)
KEGG pathway pvul04130
Class: Genetic Information Processing > Folding, sorting and degradation
